Phenylalanine, tyrosine and tryptophan biosynthesis - Streptococcus pasteurianus
KEGG pathway stb00400
Organism: Streptococcus pasteurianus (Prokaryotes > Bacteria > Bacilli > Streptococcus)
Projected from a reference pathway through KEGG orthologs, so not all of it need apply to this organism.
Class: Metabolism > Amino acid metabolism

[Shikimate pathway, phosphoenolpyruvate + erythrose-4P => chorismate (module M00022, partly present)]
Step 1: Phosphoenolpyruvate + D-Erythrose 4-phosphate => 2-Dehydro-3-deoxy-D-arabino-heptonate 7-phosphate. Phosphoenolpyruvate + D-Erythrose 4-phosphate + H2O <=> 2-Dehydro-3-deoxy-D-arabino-heptonate 7-phosphate + Orthophosphate (R01826, EC 2.5.1.54). Catalysed by 3-deoxy-7-phosphoheptulonate synthase: aroF (SGPB_1718), aroG (SGPB_1719).
Step 2: 2-Dehydro-3-deoxy-D-arabino-heptonate 7-phosphate => 3-Dehydroquinate. 2-Dehydro-3-deoxy-D-arabino-heptonate 7-phosphate <=> 3-Dehydroquinate + Orthophosphate (R03083, EC 4.2.3.4). Catalysed by 3-dehydroquinate synthase: aroB (SGPB_1276).
Step 3: 3-Dehydroquinate <=> 3-Dehydroshikimate. 3-Dehydroquinate <=> 3-Dehydroshikimate + H2O (R03084, EC 4.2.1.10). Catalysed by 3-dehydroquinate dehydratase I: aroD (SGPB_1278).
Step 4: 3-Dehydroshikimate <=> Shikimate. Reaction R02413. No gene is listed for this step.
Step 5: Shikimate => Shikimate 3-phosphate. ATP + Shikimate <=> ADP + Shikimate 3-phosphate (R02412, EC 2.7.1.71). Catalysed by shikimate kinase: aroK (SGPB_1336).
Step 6: Shikimate 3-phosphate <=> 5-O-(1-Carboxyvinyl)-3-phosphoshikimate. Phosphoenolpyruvate + Shikimate 3-phosphate <=> Orthophosphate + 5-O-(1-Carboxyvinyl)-3-phosphoshikimate (R03460, EC 2.5.1.19). Catalysed by 3-phosphoshikimate 1-carboxyvinyltransferase: aroA (SGPB_1337).
Step 7: 5-O-(1-Carboxyvinyl)-3-phosphoshikimate => Chorismate. 5-O-(1-Carboxyvinyl)-3-phosphoshikimate <=> Chorismate + Orthophosphate (R01714, EC 4.2.3.5). Catalysed by chorismate synthase: aroC (SGPB_1275).

[Phenylalanine biosynthesis, chorismate => phenylpyruvate => phenylalanine (module M00024, partly present)]
Step 1: Chorismate <=> Prephenate (R01715, EC 5.4.99.5). Catalysed by chorismate mutase: aroH (SGPB_1381).
Step 2: Prephenate => Phenylpyruvate. Prephenate <=> Phenylpyruvate + H2O + CO2 (R01373, EC 4.2.1.51). Catalysed by prephenate dehydratase: pheA (SGPB_1335).
Step 3: Phenylpyruvate <=> L-Phenylalanine. L-Phenylalanine + 2-Oxoglutarate <=> Phenylpyruvate + L-Glutamate (R00694, EC 2.6.1.9). Catalysed by histidinol-phosphate aminotransferase: hisC (SGPB_1373).

[Tyrosine biosynthesis, chorismate => HPP => tyrosine (module M00025, partly present)]
Step 1: Chorismate <=> Prephenate. Reaction R01715 (aroH), as in step 1 of module M00024.
Step 2: Prephenate <=> 3-(4-Hydroxyphenyl)pyruvate. Prephenate + NAD+ <=> 3-(4-Hydroxyphenyl)pyruvate + CO2 + NADH + H+ (R01728, EC 1.3.1.12). Catalysed by prephenate dehydrogenase: tyrA (SGPB_1274).
Step 3: 3-(4-Hydroxyphenyl)pyruvate <=> L-Tyrosine. L-Tyrosine + 2-Oxoglutarate <=> 3-(4-Hydroxyphenyl)pyruvate + L-Glutamate (R00734, EC 2.6.1.9). Catalysed by histidinol-phosphate aminotransferase: hisC.

[Further reactions]
* L-Arogenate => L-Phenylalanine. L-Arogenate <=> L-Phenylalanine + H2O + CO2 (R00691, EC 4.2.1.51). Catalysed by prephenate dehydratase: pheA.
